(S)-3-hydroxy-3-methylglutaryl-CoA degradation in Achromobacter anxifer

Class: Metabolic intermediate metabolism. Proteins placed by automatic annotation (unreviewed entries).

Sub-pathway: acetoacetate from (S)-3-hydroxy-3-methylglutaryl-CoA
Step 1 of 1: hydroxymethylglutaryl-CoA lyase (EC 4.1.3.4). Genes: liuE (LMG26858_05162, A0A6S7EQT1)
  (3S)-3-hydroxy-3-methylglutaryl-CoA = acetoacetate + acetyl-CoA [RHEA:24404]
